Megasphaera massiliensis NBRC 114414
====================================

Carbohydrate-active enzymes of this genome, by CAZy family (locus or protein name [GenBank protein]).
Taxonomy ID: 1232428
Lineage: cellular organisms; Bacteria; Bacillati; Bacillota; Negativicutes; Veillonellales; Veillonellaceae; Megasphaera
Glycoside Hydrolases (GH) in 9 proteins; GlycosylTransferases (GT) in 25 proteins; Carbohydrate Esterases (CE) in 3 proteins; Carbohydrate-Binding Modules (CBM) in 2 proteins

GH13 (1): LCQ47_08600 [UBS52953.1]
GH18 (1): LCQ47_11710 [UBS53516.1]
GH23 (2): LCQ47_00070 [UBS53613.1]; LCQ47_04110 [UBS54377.1]
GH170 (1): LCQ47_06395 [UBS52555.1]
GHnc (1): LCQ47_00205 [UBS53638.1]
GT2 (7): LCQ47_02510 [UBS54074.1]; LCQ47_01570 [UBS53896.1]; LCQ47_02530 [UBS54078.1]; LCQ47_03295 [UBS54761.1]; LCQ47_02500 [UBS54072.1]; LCQ47_10365 [UBS53277.1]; LCQ47_01460 [UBS54751.1]
GT4 (1): LCQ47_01540 [UBS53890.1]
GT5 (1): LCQ47_02185 (GlgA) [UBS54010.1]
GT8 (1): LCQ47_02495 [UBS54071.1]
GT9 (2): LCQ47_03365 [UBS54234.1]; LCQ47_03360 [UBS54233.1]
GT19 (1): LCQ47_05000 (LpxB) [UBS54543.1]
GT26 (1): LCQ47_10350 [UBS53274.1]
GT28 (2): LCQ47_02715 [UBS54113.1]; LCQ47_03410 (MurG) [UBS54243.1]
GT30 (1): LCQ47_04990 [UBS54541.1]
GT35 (1): LCQ47_02195 [UBS54012.1]
GT51 (2): LCQ47_05035 [UBS54550.1]; LCQ47_10315 [UBS53268.1]
GT111 (1): LCQ47_01545 [UBS53891.1]
GT119 (2): LCQ47_00855 (RodA) [UBS53760.1]; LCQ47_09620 [UBS53146.1]
GT121 (2): LCQ47_04835 [UBS54512.1]; LCQ47_02515 [UBS54075.1]
CE4 (1): LCQ47_09210 [UBS53072.1]
CE9 (1): LCQ47_08735 (NagA) [UBS52980.1]
CE11 (1): LCQ47_05020 (LpxC) (fragment) [UBS54547.1]
CBM34+GH13+GH77 (1): LCQ47_02180 (MalQ) [UBS54009.1]
CBM48+GH13 (1): LCQ47_02190 (GlgB) [UBS54011.1]